Organism: Wenjunlia vitaminophila. Proteins placed by automatic annotation (unreviewed entries).

Sub-pathway: ppGpp from GTP
Step 1 of 2: GTP diphosphokinase (EC 2.7.6.5). Genes: AQ490_14775 (A0A0T6LW30)
  GTP + ATP = guanosine 3'-diphosphate 5'-triphosphate + AMP [RHEA:22088]

Pathway: ppGpp biosynthesis (purine metabolism) in Wenjunlia vitaminophila.
